FAD biosynthesis in Levilactobacillus suantsaii

Class: Cofactor biosynthesis. Proteins placed by automatic annotation (unreviewed entries).

Sub-pathway: FAD from FMN
Step 1 of 1: FAD synthase (EC 2.7.7.2). Genes: DXH47_06620 (A0A4Q0VKF6)
  FMN + ATP + H(+) = FAD + diphosphate [RHEA:17237]
Step 1 of 1: FAD synthase (EC 2.7.7.2); riboflavin kinase (EC 2.7.1.26). Genes: ribF (DXH47_02630, A0A4Q0VLX1)
  FMN + ATP + H(+) = FAD + diphosphate [RHEA:17237]
  riboflavin + ATP = FMN + ADP + H(+) [RHEA:14357]
